Arginine and proline metabolism - Truepera radiovictrix
KEGG pathway tra00330
Organism: Truepera radiovictrix (Prokaryotes > Bacteria > Deinococcota > Truepera)
The steps and any description are KEGG's general ones. This genome's genes are matched to them by orthology.
Class: Metabolism > Amino acid metabolism

Polyamine biosynthesis, arginine => agmatine => putrescine => spermidine (module M00133, complete in this genome)
1) L-Arginine => Agmatine. L-Arginine <=> Agmatine + CO2 (R00566, EC 4.1.1.19). Catalysed by arginine decarboxylase: Trad_0080.
2) Agmatine => Putrescine. Agmatine + H2O <=> Putrescine + Urea (R01157, EC 3.5.3.11). Catalysed by agmatinase: Trad_0915.
3) New starting compound: S-Adenosyl-L-methionine => S-Adenosylmethioninamine. S-Adenosyl-L-methionine + H+ <=> S-Adenosylmethioninamine + CO2 (R00178, EC 4.1.1.50). Catalysed by S-adenosylmethionine decarboxylase: Trad_0404, Trad_1199.
4) S-Adenosylmethioninamine + Putrescine => Spermidine. S-Adenosylmethioninamine + Putrescine <=> 5'-Methylthioadenosine + Spermidine (R01920, EC 2.5.1.16). Catalysed by spermidine synthase: Trad_0403.

Proline biosynthesis, glutamate => proline (module M00015, complete in this genome)
1) L-Glutamate => L-Glutamyl 5-phosphate. ATP + L-Glutamate <=> ADP + L-Glutamyl 5-phosphate (R00239, EC 2.7.2.11). Catalysed by glutamate 5-kinase: Trad_0328.
2) L-Glutamyl 5-phosphate => L-Glutamate 5-semialdehyde. L-Glutamate 5-semialdehyde + Orthophosphate + NADP+ <=> L-Glutamyl 5-phosphate + NADPH + H+ (R03313, EC 1.2.1.41). Catalysed by glutamate-5-semialdehyde dehydrogenase: Trad_1371.
3) L-Glutamate 5-semialdehyde <=> (S)-1-Pyrroline-5-carboxylate. L-Glutamate 5-semialdehyde <=> (S)-1-Pyrroline-5-carboxylate + H2O (R03314). Non-enzymatic.
4) (S)-1-Pyrroline-5-carboxylate <=> L-Proline. L-Proline + NADP+ <=> (S)-1-Pyrroline-5-carboxylate + NADPH + H+ (R01251, EC 1.5.1.2). Catalysed by pyrroline-5-carboxylate reductase: Trad_1764.

Proline degradation, proline => glutamate (module M00970, complete in this genome)
1) L-Proline => (S)-1-Pyrroline-5-carboxylate. L-Proline + Quinone <=> (S)-1-Pyrroline-5-carboxylate + Hydroquinone (R01253, EC 1.5.5.2). Catalysed by proline dehydrogenase: Trad_1880.
2) (S)-1-Pyrroline-5-carboxylate <=> L-Glutamate 5-semialdehyde. L-Glutamate 5-semialdehyde <=> (S)-1-Pyrroline-5-carboxylate + H2O (R03314). Non-enzymatic.
3) L-Glutamate 5-semialdehyde => L-Glutamate. L-Glutamate 5-semialdehyde + NADP+ + H2O <=> L-Glutamate + NADPH + H+ (R13148, EC 1.2.1.88). Catalysed by 1-pyrroline-5-carboxylate dehydrogenase: Trad_1881.

Further reactions
  N4-Acetylaminobutanal => 4-Acetamidobutanoate. N4-Acetylaminobutanal + NAD+ + H2O <=> 4-Acetamidobutanoate + NADH + H+ (R05050, EC 1.2.1.3). Catalysed by aldehyde dehydrogenase (NAD+): Trad_0840.
  gamma-L-Glutamylputrescine => gamma-Glutamyl-gamma-aminobutyraldehyde. gamma-L-Glutamylputrescine + H2O + Oxygen <=> gamma-Glutamyl-gamma-aminobutyraldehyde + Ammonia + Hydrogen peroxide (R07415, EC 1.4.3.-). Catalysed by gamma-glutamylputrescine oxidase: Trad_1654.
  (S)-1-Pyrroline-5-carboxylate <=> L-Proline. L-Proline + NAD+ <=> (S)-1-Pyrroline-5-carboxylate + NADH + H+ (R01248, EC 1.5.1.2). Catalysed by pyrroline-5-carboxylate reductase: Trad_1764.
  L-Arginine => L-Ornithine. L-Arginine + H2O <=> L-Ornithine + Urea (R00551, EC 3.5.3.1). Catalysed by arginase: Trad_2352.
  4-Guanidinobutanamide => 4-Guanidinobutanoate. 4-Guanidinobutanamide + H2O <=> 4-Guanidinobutanoate + Ammonia (R03180, EC 3.5.1.4). Catalysed by amidase: Trad_1413, Trad_1478.
  Agmatine => N-Carbamoylputrescine. Agmatine + H2O <=> N-Carbamoylputrescine + Ammonia (R01416, EC 3.5.3.12). Catalysed by agmatine deiminase: Trad_2001.
  N-Carbamoylputrescine => Putrescine. N-Carbamoylputrescine + H2O <=> Putrescine + CO2 + Ammonia (R01152, EC 3.5.1.53). Catalysed by N-carbamoylputrescine amidase: Trad_2002.
  4-Aminobutyraldehyde => 4-Aminobutanoate. 4-Aminobutyraldehyde + NADP+ + H2O <=> 4-Aminobutanoate + NADPH + H+ (R01986, EC 1.2.1.3). Catalysed by aldehyde dehydrogenase (NAD+): Trad_0840.
  4-Aminobutyraldehyde => 4-Aminobutanoate. 4-Aminobutyraldehyde + NAD+ + H2O <=> 4-Aminobutanoate + NADH + H+ (R02549, EC 1.2.1.3). Catalysed by aldehyde dehydrogenase (NAD+): Trad_0840.
  L-Glutamate 5-semialdehyde => L-Glutamate. L-Glutamate 5-semialdehyde + NAD+ + H2O <=> L-Glutamate + NADH + H+ (R00245, EC 1.2.1.88). Catalysed by 1-pyrroline-5-carboxylate dehydrogenase: Trad_1881.
  (S)-1-Pyrroline-5-carboxylate => L-Glutamate. (S)-1-Pyrroline-5-carboxylate + NAD+ + 2 H2O <=> L-Glutamate + NADH + H+ (R00707, EC 1.2.1.88). Catalysed by 1-pyrroline-5-carboxylate dehydrogenase: Trad_1881.
  L-1-Pyrroline-3-hydroxy-5-carboxylate => Hydroxyproline. Hydroxyproline + NAD+ <=> L-1-Pyrroline-3-hydroxy-5-carboxylate + NADH + H+ (R03291, EC 1.5.1.2). Catalysed by pyrroline-5-carboxylate reductase: Trad_1764.
  L-1-Pyrroline-3-hydroxy-5-carboxylate => Hydroxyproline. Hydroxyproline + NADP+ <=> L-1-Pyrroline-3-hydroxy-5-carboxylate + NADPH + H+ (R03293, EC 1.5.1.2). Catalysed by pyrroline-5-carboxylate reductase: Trad_1764.
  L-4-Hydroxyglutamate semialdehyde => L-erythro-4-Hydroxyglutamate. L-erythro-4-Hydroxyglutamate + NADH + H+ <=> L-4-Hydroxyglutamate semialdehyde + NAD+ + H2O (R05051, EC 1.2.1.88). Catalysed by 1-pyrroline-5-carboxylate dehydrogenase: Trad_1881.
  L-erythro-4-Hydroxyglutamate => (4R)-4-Hydroxy-2-oxoglutarate. L-erythro-4-Hydroxyglutamate + 2-Oxoglutarate <=> (4R)-4-Hydroxy-2-oxoglutarate + L-Glutamate (R05052, EC 2.6.1.1). Catalysed by aspartate aminotransferase: Trad_2971.
  (4R)-4-Hydroxy-2-oxoglutarate => Glyoxylate + Pyruvate. (4R)-4-Hydroxy-2-oxoglutarate <=> Pyruvate + Glyoxylate (R00471, EC 4.1.3.16). Catalysed by 4-hydroxy-2-oxoglutarate aldolase: Trad_0621.
  L-1-Pyrroline-3-hydroxy-5-carboxylate => L-erythro-4-Hydroxyglutamate. L-1-Pyrroline-3-hydroxy-5-carboxylate + NAD+ + 2 H2O <=> L-erythro-4-Hydroxyglutamate + NADH + H+ (R04444, EC 1.2.1.88). Catalysed by 1-pyrroline-5-carboxylate dehydrogenase: Trad_1881.
  L-1-Pyrroline-3-hydroxy-5-carboxylate => L-erythro-4-Hydroxyglutamate. L-1-Pyrroline-3-hydroxy-5-carboxylate + NADP+ + 2 H2O <=> L-erythro-4-Hydroxyglutamate + NADPH + H+ (R04445, EC 1.2.1.88). Catalysed by 1-pyrroline-5-carboxylate dehydrogenase: Trad_1881.
  L-Proline <=> D-Proline (R01255, EC 5.1.1.4). Catalysed by proline racemase: Trad_0841.
  1-Pyrroline-2-carboxylate => L-Proline. L-Proline + NAD+ <=> 1-Pyrroline-2-carboxylate + NADH + H+ (R01246, EC 1.5.1.1). Catalysed by 1-piperideine-2-carboxylate/1-pyrroline-2-carboxylate reductase [NAD(P)H]: Trad_0061.
  1-Pyrroline-2-carboxylate => L-Proline. L-Proline + NADP+ <=> 1-Pyrroline-2-carboxylate + NADPH + H+ (R01249, EC 1.5.1.1). Catalysed by 1-piperideine-2-carboxylate/1-pyrroline-2-carboxylate reductase [NAD(P)H]: Trad_0061.
  Peptide => L-Proline. Peptide + H2O <=> L-Proline + Peptide (R00135, EC 3.4.11.5). Catalysed by proline iminopeptidase: Trad_2336.

Modules complete in this genome
  Polyamine biosynthesis, arginine => agmatine => putrescine => spermidine (M00133)
  Proline biosynthesis, glutamate => proline (M00015)
  Proline degradation, proline => glutamate (M00970)
